# fzd3a
Organism: Danio rerio

Ligands in cell-cell communication lists:
- wnt11 (Protein Wnt-11): listed by CellChatDB; ncWNT signalling; secreted signaling; KEGG: mmu04310
- wnt5a: listed by CellChatDB; ncWNT signalling; secreted signaling; KEGG: mmu04310
- wnt5b (Protein Wnt-5b): listed by CellChatDB; ncWNT signalling; secreted signaling; KEGG: mmu04310